EMBL GEMs Bacillus caseinilyticus SP: Murein Biosynthesis
Organism: Bacillus caseinilyticus SP
3 reactions and 3 genes.
The model file names no subsystems; reactions are grouped by the subsystem or pathway that their identifiers have in BiGG, VMH, KEGG or MetaCyc, so a group may be only a fragment of its pathway.

reaction | equation | compartment | EC | gene rule | PMID
MDDCP5pp: Murein D,D-carboxypeptidase (murein5p3p) (periplasm) | H2O + Two linked disacharide pentapeptide and tripeptide murein units (uncrosslinked, middle of chain) -> D-Alanine + Two linked disacharide tetrapeptide and tripeptide murein units (uncrosslinked, middle of chain) | periplasm | 3.4.16.4 | - | -
MPTG: Murein polymerizing transglycosylase | 2 Undecaprenyl-diphospho-N-acetylmuramoyl-(N-acetylglucosamine)-L-ala-D-glu-meso-2,6-diaminopimeloyl-D-ala-D-ala [cytosol] -> 2 H+ [cytosol] + 2 Undecaprenyl diphosphate [cytosol] + Two linked disacharide pentapeptide murein units (uncrosslinked, middle of chain) [periplasm] | several | - | WP_090887462.1 or WP_090891842.1 | -
MCTP1Bpp: Murein crosslinking transpeptidase 1B:(A2pm->A2pm) (periplasm) | Two linked disacharide pentapeptide murein units (uncrosslinked, middle of chain) -> D-Alanyl-D-alanine + Two disacharide linked murein units, pentapeptide corsslinked tripeptide (A2pm->A2pm) (middle of chain) | periplasm | - | WP_090891686.1 | -